# Citrate cycle (TCA cycle) - Paenibacillus kyungheensis
KEGG pathway pka00020
Organism: Paenibacillus kyungheensis (Prokaryotes > Bacteria > Bacilli > Paenibacillus)
Projected from a reference pathway through KEGG orthologs, so not all of it need apply to this organism.
Only part of this genome's gene assignments is listed here.
Class: Metabolism > Carbohydrate metabolism

The citrate cycle (TCA cycle, Krebs cycle) is an important aerobic pathway for the final steps of the oxidation of carbohydrates and fatty acids. The cycle starts with acetyl-CoA, the activated form of acetate, derived from glycolysis and pyruvate oxidation for carbohydrates and from beta oxidation of fatty acids. The two-carbon acetyl group in acetyl-CoA is transferred to the four-carbon compound of oxaloacetate to form the six-carbon compound of citrate. In a series of reactions two carbons in citrate are oxidized to CO2 and the reaction pathway supplies NADH for use in the oxidative phosphorylation and other metabolic processes. The pathway also supplies important precursor metabolites including 2-oxoglutarate. At the end of the cycle the remaining four-carbon part is transformed back to oxaloacetate. According to the genome sequence data, many organisms seem to lack genes for the full cycle, but contain genes for specific segments.

Citrate cycle, second carbon oxidation, 2-oxoglutarate => oxaloacetate (module M00011, complete in this genome):
1. 2-Oxoglutarate + Enzyme N6-(lipoyl)lysine => [Dihydrolipoyllysine-residue succinyltransferase] S-succinyldihydrolipoyllysine. 2-Oxoglutarate + Thiamin diphosphate <=> 3-Carboxy-1-hydroxypropyl-ThPP + CO2 (R00621, EC 1.2.4.2). Catalysed by 2-oxoglutarate dehydrogenase E1 component: PQ456_09380. Then: 3-Carboxy-1-hydroxypropyl-ThPP + Enzyme N6-(lipoyl)lysine <=> [Dihydrolipoyllysine-residue succinyltransferase] S-succinyldihydrolipoyllysine + Thiamin diphosphate (R03316, EC 1.2.4.2). Catalysed by 2-oxoglutarate dehydrogenase E1 component: PQ456_09380. Alternatively: 2-Oxoglutarate + Enzyme N6-(lipoyl)lysine <=> [Dihydrolipoyllysine-residue succinyltransferase] S-succinyldihydrolipoyllysine + CO2 (R01700, EC 1.2.4.2). Catalysed by 2-oxoglutarate dehydrogenase E1 component: PQ456_09380.
2. [Dihydrolipoyllysine-residue succinyltransferase] S-succinyldihydrolipoyllysine <=> Succinyl-CoA + Enzyme N6-(dihydrolipoyl)lysine. Succinyl-CoA + Enzyme N6-(dihydrolipoyl)lysine <=> CoA + [Dihydrolipoyllysine-residue succinyltransferase] S-succinyldihydrolipoyllysine (R02570, EC 2.3.1.61). Catalysed by 2-oxoglutarate dehydrogenase E2 component (dihydrolipoamide succinyltransferase): odhB (PQ456_09385).
3. Enzyme N6-(dihydrolipoyl)lysine <=> Enzyme N6-(lipoyl)lysine. Enzyme N6-(dihydrolipoyl)lysine + NAD+ <=> Enzyme N6-(lipoyl)lysine + NADH + H+ (R07618, EC 1.8.1.4). Catalysed by dihydrolipoyl dehydrogenase: lpdA (PQ456_12780), lpdA (PQ456_14395).
4. Succinyl-CoA <=> Succinate. ATP + Succinate + CoA <=> ADP + Orthophosphate + Succinyl-CoA (R00405, EC 6.2.1.5). Catalysed by succinyl-CoA synthetase alpha subunit: sucD (PQ456_08695); succinyl-CoA synthetase beta subunit: sucC (PQ456_08690).
5. Succinate <=> Fumarate. Quinone + Succinate <=> Hydroquinone + Fumarate (R02164, EC 1.3.5.1). Catalysed by succinate dehydrogenase flavoprotein subunit: sdhA (PQ456_17815); succinate dehydrogenase iron-sulfur subunit: sdhB (PQ456_17810).
6. Fumarate <=> (S)-Malate. (S)-Malate <=> Fumarate + H2O (R01082, EC 4.2.1.2). Catalysed by fumarate hydratase, class II: fumC (PQ456_08270).
7. (S)-Malate => Oxaloacetate. (S)-Malate + NAD+ <=> Oxaloacetate + NADH + H+ (R00342, EC 1.1.1.37). Catalysed by malate dehydrogenase: mdh (PQ456_07310). Alternatively: (S)-Malate + Quinone <=> Oxaloacetate + Hydroquinone (R00361, EC 1.1.5.4). Catalysed by malate dehydrogenase (quinone): PQ456_22600.

Citrate cycle, first carbon oxidation, oxaloacetate => 2-oxoglutarate (module M00010, complete in this genome):
1. Oxaloacetate + Acetyl-CoA <=> Citrate. Citrate + CoA <=> Acetyl-CoA + H2O + Oxaloacetate (R00351, EC 2.3.3.1). Catalysed by citrate synthase: PQ456_07300.
2. Citrate <=> Isocitrate. Citrate <=> cis-Aconitate + H2O (R01325, EC 4.2.1.3). Catalysed by aconitate hydratase: acnA (PQ456_02895). Then: Isocitrate <=> cis-Aconitate + H2O (R01900, EC 4.2.1.3). Catalysed by aconitate hydratase: acnA. Alternatively: Citrate <=> Isocitrate (R01324, EC 4.2.1.3). Catalysed by aconitate hydratase: acnA.
3. Isocitrate => 2-Oxoglutarate. Isocitrate + NADP+ <=> Oxalosuccinate + NADPH + H+ (R01899, EC 1.1.1.42). Catalysed by isocitrate dehydrogenase: icd (PQ456_07305). Then: Oxalosuccinate <=> 2-Oxoglutarate + CO2 (R00268, EC 1.1.1.42). Catalysed by isocitrate dehydrogenase: icd. Alternatively: Isocitrate + NADP+ <=> 2-Oxoglutarate + CO2 + NADPH + H+ (R00267, EC 1.1.1.42). Catalysed by isocitrate dehydrogenase: icd.

Pyruvate oxidation, pyruvate => acetyl-CoA (module M00307, complete in this genome):
1. Pyruvate + Thiamin diphosphate => 2-(alpha-Hydroxyethyl)thiamine diphosphate. Pyruvate + Thiamin diphosphate <=> 2-(alpha-Hydroxyethyl)thiamine diphosphate + CO2 (R00014, EC 1.2.4.1). Catalysed by pyruvate dehydrogenase E1 component subunit alpha: pdhA (PQ456_12795); pyruvate dehydrogenase E1 component subunit beta: PQ456_12790.
2. 2-(alpha-Hydroxyethyl)thiamine diphosphate + Enzyme N6-(lipoyl)lysine <=> [Dihydrolipoyllysine-residue acetyltransferase] S-acetyldihydrolipoyllysine + Thiamin diphosphate (R03270, EC 1.2.4.1). Catalysed by pyruvate dehydrogenase E1 component subunit alpha: pdhA; pyruvate dehydrogenase E1 component subunit beta: PQ456_12790.
3. [Dihydrolipoyllysine-residue acetyltransferase] S-acetyldihydrolipoyllysine <=> Acetyl-CoA + Enzyme N6-(dihydrolipoyl)lysine. Acetyl-CoA + Enzyme N6-(dihydrolipoyl)lysine <=> CoA + [Dihydrolipoyllysine-residue acetyltransferase] S-acetyldihydrolipoyllysine (R02569, EC 2.3.1.12). Catalysed by pyruvate dehydrogenase E2 component (dihydrolipoyllysine-residue acetyltransferase): PQ456_12785.
  Alternative to steps 1-3: Pyruvate => Acetyl-CoA. Pyruvate + CoA + NAD+ <=> Acetyl-CoA + CO2 + NADH + H+ (R00209, EC 1.2.1.104). Catalysed by pyruvate dehydrogenase E1 component subunit alpha: pdhA; pyruvate dehydrogenase E1 component subunit beta: PQ456_12790; dihydrolipoyl dehydrogenase: lpdA; pyruvate dehydrogenase E2 component (dihydrolipoyllysine-residue acetyltransferase): PQ456_12785.
4. Enzyme N6-(dihydrolipoyl)lysine <=> Enzyme N6-(lipoyl)lysine. Reaction R07618 (lpdA), as in step 3 of module M00011.

Modules complete in this genome:
  Citrate cycle, first carbon oxidation, oxaloacetate => 2-oxoglutarate (M00010)
  Citrate cycle, second carbon oxidation, 2-oxoglutarate => oxaloacetate (M00011)
  Pyruvate oxidation, pyruvate => acetyl-CoA (M00307)
